A KEGG organism pathway
Organism: Hydrogenophaga crassostreae (Prokaryotes > Bacteria > Betaproteobacteria > Hydrogenophaga)
Derived from the reference map by orthology, which does not show that the pathway is active here.

Reaction sequence 1 (genes listed for only part of it):
1) L-Glutamate => 4-Aminobutanoate. Reaction R00261. No gene is listed for this step.
2) 4-Aminobutanoate <=> Succinate semialdehyde. 4-Aminobutanoate + 2-Oxoglutarate <=> Succinate semialdehyde + L-Glutamate (R01648, EC 2.6.1.19). Catalysed by 4-aminobutyrate aminotransferase: LPB072_00465.
3) Succinate semialdehyde => Succinate. Succinate semialdehyde + NAD+ + H2O <=> Succinate + NADH + H+ (R00713, EC 1.2.1.16). Catalysed by succinate-semialdehyde dehydrogenase / glutarate-semialdehyde dehydrogenase: gabD (LPB072_08435). Alternatively: Succinate semialdehyde + NADP+ + H2O <=> Succinate + NADPH + H+ (R00714, EC 1.2.1.16, 1.2.1.79). Catalysed by succinate-semialdehyde dehydrogenase / glutarate-semialdehyde dehydrogenase: gabD.

Reaction sequence 2 (genes listed for only part of it):
1) Acetyl-CoA <=> Acetoacetyl-CoA. 2 Acetyl-CoA <=> CoA + Acetoacetyl-CoA (R00238, EC 2.3.1.16, 2.3.1.9). Catalysed by acetyl-CoA C-acetyltransferase: LPB072_10965, LPB072_06915, LPB072_20390, LPB072_09725, LPB072_04205, LPB072_04275, LPB072_16180.
2) Acetoacetyl-CoA + Acetyl-CoA => (S)-3-Hydroxy-3-methylglutaryl-CoA. Reaction R01978. No gene is listed for this step.
3) (S)-3-Hydroxy-3-methylglutaryl-CoA => Acetoacetate + Acetyl-CoA. (S)-3-Hydroxy-3-methylglutaryl-CoA <=> Acetyl-CoA + Acetoacetate (R01360, EC 4.1.3.4). Catalysed by hydroxymethylglutaryl-CoA lyase: LPB072_02070, LPB072_20270.
4) Acetoacetate <=> (R)-3-Hydroxybutanoate. (R)-3-Hydroxybutanoate + NAD+ <=> Acetoacetate + NADH + H+ (R01361, EC 1.1.1.30). Catalysed by 3-hydroxybutyrate dehydrogenase: LPB072_10435, LPB072_07705.
5) From the product of step 3: Acetoacetate => Acetone. Reaction R01366. No gene is listed for this step.

Further reactions:
Acetoacetate <=> Acetoacetyl-CoA. Succinyl-CoA + Acetoacetate <=> Succinate + Acetoacetyl-CoA (R00410, EC 2.8.3.5). Catalysed by 3-oxoacid CoA-transferase subunit A: LPB072_08370; 3-oxoacid CoA-transferase subunit B: LPB072_08375.
Acetoacetate => Acetoacetyl-CoA. ATP + Acetoacetate + CoA <=> AMP + Diphosphate + Acetoacetyl-CoA (R01357, EC 6.2.1.16). Catalysed by acetoacetyl-CoA synthetase: LPB072_00925.
Succinate <=> Fumarate. Quinone + Succinate <=> Hydroquinone + Fumarate (R02164, EC 1.3.5.1). Catalysed by succinate dehydrogenase flavoprotein subunit: LPB072_16645; succinate dehydrogenase iron-sulfur subunit: LPB072_16650, LPB072_17905; succinate dehydrogenase cytochrome b subunit: LPB072_16635; succinate dehydrogenase membrane anchor subunit: LPB072_16640.
(R)-Malate <=> Pyruvate. (R)-Malate + NAD+ <=> Pyruvate + CO2 + NADH + H+ (R00215, EC 1.1.1.83). Catalysed by tartrate dehydrogenase/decarboxylase / D-malate dehydrogenase: LPB072_14105.
Pyruvate => (S)-2-Acetolactate. (S)-2-Acetolactate + CO2 <=> 2 Pyruvate (R00226, EC 2.2.1.6). Catalysed by acetolactate synthase I/II/III large subunit: LPB072_09485, LPB072_09995; acetolactate synthase I/III small subunit: LPB072_10000.
Diacetyl => (S)-Acetoin. Diacetyl + NADH + H+ <=> (S)-Acetoin + NAD+ (R09078, EC 1.1.1.304). Catalysed by meso-butanediol dehydrogenase / (S,S)-butanediol dehydrogenase / diacetyl reductase: LPB072_04325.
(S)-Acetoin <=> (S,S)-Butane-2,3-diol. (S,S)-Butane-2,3-diol + NAD+ <=> (S)-Acetoin + NADH + H+ (R03707, EC 1.1.1.76). Catalysed by meso-butanediol dehydrogenase / (S,S)-butanediol dehydrogenase / diacetyl reductase: LPB072_04325.
Butanal => Butanoyl-CoA. Butanal + CoA + NAD+ <=> Butanoyl-CoA + NADH + H+ (R01172, EC 1.2.1.10, 1.2.1.87). Catalysed by acetaldehyde/propanal dehydrogenase: LPB072_18195.
Butanoyl-CoA => Crotonoyl-CoA. Butanoyl-CoA + FAD <=> FADH2 + Crotonoyl-CoA (R01175, EC 1.3.8.1). Catalysed by butyryl-CoA dehydrogenase: LPB072_20365.
Crotonoyl-CoA <=> (S)-3-Hydroxybutanoyl-CoA. (S)-3-Hydroxybutanoyl-CoA <=> Crotonoyl-CoA + H2O (R03026, EC 4.2.1.17). Catalysed by enoyl-CoA hydratase: LPB072_02940; 3-hydroxyacyl-CoA dehydrogenase / enoyl-CoA hydratase / 3-hydroxybutyryl-CoA epimerase: LPB072_10960.
(S)-3-Hydroxybutanoyl-CoA <=> Acetoacetyl-CoA. (S)-3-Hydroxybutanoyl-CoA + NAD+ <=> Acetoacetyl-CoA + NADH + H+ (R01975, EC 1.1.1.35). Catalysed by 3-hydroxyacyl-CoA dehydrogenase / enoyl-CoA hydratase / 3-hydroxybutyryl-CoA epimerase: LPB072_10960; 3-hydroxyacyl-CoA dehydrogenase: LPB072_21360, LPB072_04210, LPB072_04270.
(S)-3-Hydroxybutanoyl-CoA <=> Acetoacetyl-CoA. (S)-3-Hydroxybutanoyl-CoA + NADP+ <=> Acetoacetyl-CoA + NADPH + H+ (R01976, EC 1.1.1.157). Catalysed by 3-hydroxybutyryl-CoA dehydrogenase: LPB072_03575, LPB072_13000.
(S)-3-Hydroxybutanoyl-CoA <=> (R)-3-Hydroxybutanoyl-CoA (R03276, EC 5.1.2.3). Catalysed by 3-hydroxyacyl-CoA dehydrogenase / enoyl-CoA hydratase / 3-hydroxybutyryl-CoA epimerase: LPB072_10960.
(R)-3-Hydroxybutanoyl-CoA <=> Acetoacetyl-CoA. (R)-3-Hydroxybutanoyl-CoA + NADP+ <=> Acetoacetyl-CoA + NADPH + H+ (R01977, EC 1.1.1.36). Catalysed by acetoacetyl-CoA reductase: LPB072_09730.
(R)-3-Hydroxybutanoyl-CoA <=> Poly-beta-hydroxybutyrate. n (R)-3-Hydroxybutanoyl-CoA <=> Poly-beta-hydroxybutyrate + n CoA (R04254, EC 2.3.1.304). Catalysed by poly[(R)-3-hydroxyalkanoate] polymerase subunit PhaC: LPB072_21825, LPB072_09720.
Poly-beta-hydroxybutyrate <=> (R)-3-((R)-3-Hydroxybutanoyloxy)butanoate. Poly-beta-hydroxybutyrate + H2O <=> Poly[(R)-3-hydroxybutanoate]x + (R)-3-((R)-3-Hydroxybutanoyloxy)butanoate (R05118, EC 3.1.1.75). Catalysed by poly(3-hydroxybutyrate) depolymerase: LPB072_13225, LPB072_09340.
4-Hydroxybutanoic acid <=> Succinate semialdehyde. 4-Hydroxybutanoic acid + NAD+ <=> Succinate semialdehyde + NADH + H+ (R01644, EC 1.1.1.61). Catalysed by 4-hydroxybutyrate dehydrogenase: LPB072_10990.
Succinyl-CoA <=> Succinate. Succinyl-CoA + Acetate <=> Acetyl-CoA + Succinate (R10343, EC 2.8.3.18). Catalysed by succinyl-CoA:acetate CoA-transferase: LPB072_21095.
meso-2,3-Butanediol <=> (R)-Acetoin. meso-2,3-Butanediol + NAD+ <=> (R)-Acetoin + NADH + H+ (R10505, EC 1.1.1.-). Catalysed by meso-butanediol dehydrogenase / (S,S)-butanediol dehydrogenase / diacetyl reductase: LPB072_04325.

Compounds on the reference map, across all species:
Pyruvate; Acetyl-CoA; L-Glutamate; 2-Oxoglutarate; Succinate; Succinyl-CoA; Fumarate; Methanol; Butanoyl-CoA; Acetoacetate; Acetone; Succinate semialdehyde; Butanoic acid; Acetoacetyl-CoA; 4-Aminobutanoate; (S)-3-Hydroxy-3-methylglutaryl-CoA; (R)-Malate; Diacetyl; (R)-Acetoin; Crotonoyl-CoA; 4-Hydroxybutanoic acid; (R)-3-Hydroxybutanoate; (S)-3-Hydroxybutanoyl-CoA; Maleic acid; Butanal; (S)-Acetoin; Propan-2-ol; Vinylacetyl-CoA; Glutaconyl-1-CoA; Butanoylphosphate; 2-Hydroxyglutarate; (R,R)-Butane-2,3-diol; (S,S)-Butane-2,3-diol; 2-Hydroxyglutaryl-CoA; (R)-3-Hydroxybutanoyl-CoA; (R)-3-((R)-3-Hydroxybutanoyloxy)butanoate; (S)-2-Acetolactate; 1-Butanol; Poly-beta-hydroxybutyrate; 3-Butynoate; 3-Butyn-1-al; 3-Butyn-1-ol; 4-Hydroxybutyryl-CoA; Methyl acetate; meso-2,3-Butanediol; Propane; Butane

This pathway is Butanoate metabolism - Hydrogenophaga crassostreae.
KEGG pathway hyl00650
Class: Metabolism > Carbohydrate metabolism

Related pathways:
Glycolysis / Gluconeogenesis; Citrate cycle (TCA cycle); Alanine, aspartate and glutamate metabolism; Arginine and proline metabolism; Pyruvate metabolism; Vitamin B6 metabolism
